L-proline degradation into L-glutamate in Pseudovibrio denitrificans

Class: Amino-acid degradation. Proteins placed by automatic annotation (unreviewed entries).

Sub-pathway: L-glutamate from L-proline
Step 2 of 2: L-glutamate gamma-semialdehyde dehydrogenase (EC 1.2.1.88); proline dehydrogenase (EC 1.5.5.2). Genes: SAMN05444141_10653 (A0A1I7CJV0)
  L-glutamate 5-semialdehyde + NAD(+) + H2O = L-glutamate + NADH + 2 H(+) [RHEA:30235]
  L-proline + a quinone = (S)-1-pyrroline-5-carboxylate + a quinol + H(+) [RHEA:23784]
